CTP biosynthesis via de novo pathway in Tepidicaulis marinus

Class: Pyrimidine metabolism. Proteins placed by automatic annotation (unreviewed entries).

Sub-pathway: UDP from UMP (UMPK route)
Step 1 of 1: UMP kinase (EC 2.7.4.22). Genes: pyrH (M2A_1039, A0A081B922)
  UMP + ATP = UDP + ADP [RHEA:24400]

Sub-pathway: CTP from UDP
Step 2 of 2: CTP synthase (glutamine hydrolyzing) (EC 6.3.4.2). Genes: pyrG (M2A_1009, A0A081B8Z2)
  UTP + L-glutamine + ATP + H2O = CTP + L-glutamate + ADP + phosphate + 2 H(+) [RHEA:26426]
  L-glutamine + H2O = L-glutamate + NH4(+) [RHEA:15889]
  UTP + NH4(+) + ATP = CTP + ADP + phosphate + 2 H(+) [RHEA:16597]
